N-glycan degradation in Aspergillus mulundensis

Class: Glycan metabolism. Proteins placed by automatic annotation (unreviewed entries).

Other members. Genes: DSM5745_11237 (A0A3D8Q9P5), DSM5745_09397 (A0A3D8QVD2), DSM5745_09107 (A0A3D8R006), DSM5745_06577 (A0A3D8RRF5), DSM5745_06783 (A0A3D8RSJ9), DSM5745_05811 (A0A3D8RY23), DSM5745_05902 (A0A3D8RYW0), DSM5745_05034 (A0A3D8S593), DSM5745_03589 (A0A3D8SKU5), DSM5745_03762 (A0A3D8SLD5), DSM5745_03590 (A0A3D8SMB7), DSM5745_01709 (A0A3D8SUJ9)
